Pathway: Phenazine biosynthesis - Xenorhabdus griffiniae
KEGG pathway xgr00405
Organism: Xenorhabdus griffiniae (Prokaryotes > Bacteria > Enterobacteria > Xenorhabdus)
Genes are placed on KEGG's reference pathway by orthology. The organism may not use every step.
Only part of this genome's gene assignments is listed here.
Class: Metabolism > Biosynthesis of other secondary metabolites

Reactions:
Chorismate => Anthranilate. Chorismate + L-Glutamine <=> Anthranilate + Pyruvate + L-Glutamate (R00986, EC 4.1.3.27). Catalysed by anthranilate synthase component I: QL128_09935; anthranilate synthase component II: QL128_09930.
